A KEGG organism pathway
Organism: Sulfuracidifex tepidarius (Prokaryotes > Archaea > Thermoproteota > Sulfuracidifex)
The steps and any description are KEGG's general ones. This genome's genes are matched to them by orthology.

[Reaction sequence 1 (genes listed for only part of it)]
(1) Pyruvate => (R)-2-Methylmalate. Reaction R07399. No gene is listed for this step.
(2) (R)-2-Methylmalate <=> 2-Methylmaleate. (R)-2-Methylmalate <=> 2-Methylmaleate + H2O (R03896, EC 4.2.1.35). Catalysed by 3-isopropylmalate/(R)-2-methylmalate dehydratase large subunit: IC006_2633; 3-isopropylmalate/(R)-2-methylmalate dehydratase small subunit: IC006_2632.
(3) 2-Methylmaleate <=> D-erythro-3-Methylmalate. 2-Methylmaleate + H2O <=> D-erythro-3-Methylmalate (R03898, EC 4.2.1.35). Catalysed by 3-isopropylmalate/(R)-2-methylmalate dehydratase large subunit: IC006_2633; 3-isopropylmalate/(R)-2-methylmalate dehydratase small subunit: IC006_2632.
(4) D-erythro-3-Methylmalate <=> 2-Oxobutanoate. 2-Oxobutanoate + CO2 + NADH + H+ <=> D-erythro-3-Methylmalate + NAD+ (R00994, EC 1.1.1.85). Catalysed by 3-isopropylmalate dehydrogenase: IC006_1717.

[Further reactions]
- Pyruvate => (S)-2-Acetolactate. (S)-2-Acetolactate + CO2 <=> 2 Pyruvate (R00226, EC 2.2.1.6). Catalysed by acetolactate synthase I/II/III large subunit: IC006_0577, IC006_1300, IC006_2180.
- Itaconate <=> Itaconyl-CoA. ATP + Itaconate + CoA <=> ADP + Orthophosphate + Itaconyl-CoA (R02404, EC 6.2.1.5). Catalysed by succinyl-CoA synthetase alpha subunit: IC006_2628; succinyl-CoA synthetase beta subunit: IC006_2627.

This pathway is C5-Branched dibasic acid metabolism - Sulfuracidifex tepidarius.
KEGG pathway step00660
Class: Metabolism > Carbohydrate metabolism
